Secondary metabolism > terpenoids > cycloartenol biosynthesis > squalene epoxidase
Micromonas commoda, MapMan bin assignment (PLAZA 5.0)

Identifier: 9.1.5.2
Parent bin: Secondary metabolism > terpenoids > cycloartenol biosynthesis

Genes assigned to this bin (1):
- MCO14G030
